2707299.3 (emmamglass/ProbioticsAndWomensHealth): Folate biosynthesis
Organism: Adlercreutzia hattorii
12 reactions and 13 genes.
The model file names no subsystems; reactions are grouped by the subsystem or pathway that their identifiers have in BiGG, VMH, KEGG or MetaCyc, so a group may be only a fragment of its pathway.
Gene identifiers with a prefix, such as mete:tca_01499, appear to be sequence matches in KEGG and can belong to other species.

1. Molybdenum Cofactor Biosynthesis Protein 1 (rxn24829_c), EC 4.1.99.18
   H2O + GTP -> 8-amino-2,12,12-trihydroxy-4,4a,5a,6,9,10,11,11a,12,12a-decahydro-[1,3,2]dioxaphosphinino[4',5':5,6]pyrano[3,2-g]pteridine 2-oxide + PPi + H+  (cytosol)
   Genes: mete:tca_01499 or aeq:AEQU_1392 or mtuh:I917_06110 or pyn:PNA2_0645 or cte:CT1333 or daf:Desaf_1797

2. Gtp 8,9-Hydrolase (rxn00302_c), EC 3.5.4.16
   H2O + GTP -> Formamidopyrimidine nucleoside triphosphate + H+  (cytosol)
   Genes: esu:EUS_23990 or aeq:AEQU_2031

3. Formamidopyrimidine Nucleoside Triphosphate Amidohydrolase (rxn03419_c), EC 3.5.4.16
   H2O + Formamidopyrimidine nucleoside triphosphate <-> 2,5-Diaminopyrimidine nucleoside triphosphate + Formate + H+  (cytosol)
   Genes: esu:EUS_23990 or aeq:AEQU_2031

4. 2,5-Diaminopyrimidine Nucleoside Triphosphate Mutase (rxn03421_c), EC 3.5.4.16
   2,5-Diaminopyrimidine nucleoside triphosphate <-> 2,5-Diamino-6-(5'-triphosphoryl-3',4'-trihydroxy-2'-oxopentyl)- amino-4-oxopyrimidine  (cytosol)
   Genes: esu:EUS_23990 or aeq:AEQU_2031

5. 2-Amino-4-Hydroxy-6-(Erythro-1,2,3-Trihydroxypropyl) Dihydropteridine Triphosphate Hydrolase (rxn03174_c), EC 3.5.4.16
   2,5-Diamino-6-(5'-triphosphoryl-3',4'-trihydroxy-2'-oxopentyl)- amino-4-oxopyrimidine -> H2O + 7,8-Dihydroneopterin 3'-triphosphate  (cytosol)
   Genes: esu:EUS_23990 or aeq:AEQU_2031

6. 2-Amino-4-Hydroxy-6-(Erythro-1,2,3-Trihydroxypropyl) Dihydropteridine Triphosphate Lyase (rxn02986_c), EC 4.2.3.12
   7,8-Dihydroneopterin 3'-triphosphate <-> Triphosphate + 6-Pyruvoyltetrahydropterin  (cytosol)
   Genes: aeq:AEQU_1529

7. 7,8-Dihydroneopterin 3'-Triphosphate Acetaldehyde-Lyase (6-Carboxy-5,6,7,8-Tetrahydropterin And Triphosphate-Forming) (rxn16806_c), EC 4.1.2.50
   H2O + 7,8-Dihydroneopterin 3'-triphosphate <-> 2-amino-4-oxo-3,4,5,6,7,8-hexahydropteridine-6-carboxylate + Acetaldehyde + H+ + Triphosphate  (cytosol)
   Genes: aeq:AEQU_1529

8. 2-Amino-4-Hydroxy-6-(Erythro-1,2,3-Trihydroxypropyl) Dihydropteridine Triphosphate Phosphohydrolase (Alkaline Optimum) (rxn03167_c), EC 3.1.3.1
   3 H2O + 7,8-Dihydroneopterin 3'-triphosphate -> Dihydroneopterin + 3 Phosphate + 2 H+  (cytosol)
   Genes: pmo:Pmob_1448

9. (2-amino-4-hydroxy-7,8-dihydropteridin-6-yl)methyl-diphosphate:4-aminobenzoate 2-amino-4-hydroxydihydropteridine-6-methenyltransferase (rxn30380_c), EC 2.5.1.15
   ABEE + 2-Amino-4-hydroxy-6-hydroxymethyl-7-8-dihydropteridinediphosphate -> Dihydropteroate + PPi  (cytosol)
   Genes: aeq:AEQU_1627

10. 2-Amino-4-hydroxy-6-hydroxymethyl-7,8-dihydropteridine:4- (rxn30369_c), EC 2.5.1.15
   6-hydroxymethyl dihydropterin + ABEE <-> H2O + Dihydropteroate  (cytosol)
   Genes: aeq:AEQU_1627

11. 7,8-dihydrofolate synthetase (rxn19488_c), EC 6.3.2.12, 6.3.2.17
   ATP + L-Glutamate + Dihydropteroate -> Dihydrofolate + ADP + Phosphate + H+  (cytosol)
   Genes: aeq:AEQU_1544

12. 7-carboxy-7-carbaguanine:ammonia ligase (ADP-forming) (rxn16824_c), EC 6.3.4.20
   2-amino-4-oxo-4,7-dihydro-3H-pyrrolo[2,3-d]pyrimidine-5-carboxylate + ATP + NH3 -> 7-Cyano-7-deazaguanine + H2O + ADP + Phosphate + H+  (cytosol)
   Genes: aeq:AEQU_1527

Genes: mete:tca_01499, aeq:AEQU_1392, mtuh:I917_06110, pyn:PNA2_0645, cte:CT1333, daf:Desaf_1797, aeq:AEQU_1529, esu:EUS_23990, aeq:AEQU_2031, aeq:AEQU_1627, pmo:Pmob_1448, aeq:AEQU_1527, aeq:AEQU_1544